Nicotinate and nicotinamide metabolism - Candidatus Rhabdochlamydia oedothoracis
KEGG pathway rhaw00760
Organism: Candidatus Rhabdochlamydia oedothoracis (Prokaryotes > Bacteria > Chlamydiota > Rhabdochlamydia)
Projected from a reference pathway through KEGG orthologs, so not all of it need apply to this organism.
Class: Metabolism > Metabolism of cofactors and vitamins

[Reactions]
Nicotinate D-ribonucleotide <=> Deamino-NAD+. ATP + Nicotinate D-ribonucleotide <=> Diphosphate + Deamino-NAD+ (R03005, EC 2.7.7.18). Catalysed by nicotinate-nucleotide adenylyltransferase: RHABOEDO_001392.
Deamino-NAD+ => NAD+. ATP + Deamino-NAD+ + L-Glutamine + H2O <=> AMP + Diphosphate + NAD+ + L-Glutamate (R00257, EC 6.3.5.1). Catalysed by NAD+ synthase (glutamine-hydrolysing): RHABOEDO_001671.
Nicotinate D-ribonucleotide => Nicotinate D-ribonucleoside. Nicotinate D-ribonucleotide + H2O <=> Nicotinate D-ribonucleoside + Orthophosphate (R03346, EC 3.1.3.5). Catalysed by 5'/3'-nucleotidase: RHABOEDO_001308.
Deamino-NAD+ => Nicotinate D-ribonucleotide. Deamino-NAD+ + H2O <=> AMP + Nicotinate D-ribonucleotide (R03004, EC 3.6.1.9). Catalysed by nucleoside triphosphate diphosphatase: RHABOEDO_001244.
NAD+ => Nicotinamide D-ribonucleotide. NAD+ + H2O <=> AMP + Nicotinamide D-ribonucleotide (R00103, EC 3.6.1.9). Catalysed by nucleoside triphosphate diphosphatase: RHABOEDO_001244.
Nicotinamide D-ribonucleotide <=> NAD+. ATP + Nicotinamide D-ribonucleotide <=> Diphosphate + NAD+ (R00137, EC 2.7.7.18). Catalysed by nicotinate-nucleotide adenylyltransferase: RHABOEDO_001392.
NAD+ => NADP+. ATP + NAD+ <=> ADP + NADP+ (R00104, EC 2.7.1.23). Catalysed by NAD+ kinase: RHABOEDO_001033.
NAD+ <=> NADP+. NADPH + NAD+ <=> NADP+ + NADH (R00112, EC 1.6.1.1). Catalysed by NAD(P) transhydrogenase: RHABOEDO_000347, RHABOEDO_000649.
Nicotinamide D-ribonucleotide => Nicotinamide-beta-riboside. Nicotinamide D-ribonucleotide + H2O <=> Nicotinamide-beta-riboside + Orthophosphate (R02323, EC 3.1.3.5). Catalysed by 5'/3'-nucleotidase: RHABOEDO_001308.
